Organism: Musa acuminata
Source: MapMan bin assignment (PLAZA 5.0)

Genes assigned to this bin (1):
- Ma07_g22010

MapMan bin: Protein modification > glycosylation > N-linked glycosylation > complex N-glycan maturation > beta-1,2-xylosyltransferase
Identifier: 18.1.1.6.7
Parent bin: Protein modification > glycosylation > N-linked glycosylation > complex N-glycan maturation
